Pathway: Selenocompound metabolism - Acinetobacter guillouiae
KEGG pathway agu00450
Organism: Acinetobacter guillouiae (Prokaryotes > Bacteria > other Gammaproteobacteria > Acinetobacter)
The steps and any description are KEGG's general ones. This genome's genes are matched to them by orthology.
Class: Metabolism > Metabolism of other amino acids

[Reactions]
L-Selenocysteine => L-Alanine + Hydrogen selenide. L-Selenocysteine + Reduced acceptor <=> Hydrogen selenide + L-Alanine + Acceptor (R03599, EC 4.4.1.16). Catalysed by cysteine desulfurase / selenocysteine lyase: AS4_18250.
Selenate => Adenylyl selenate. ATP + Selenate <=> Diphosphate + Adenylyl selenate (R04929, EC 2.7.7.4). Catalysed by sulfate adenylyltransferase subunit 1: cysN (AS4_08820); sulfate adenylyltransferase subunit 2: cysD (AS4_08810).
L-Selenocystathionine => Selenohomocysteine. L-Selenocystathionine + H2O <=> Selenohomocysteine + Ammonia + Pyruvate (R04941, EC 4.4.1.13). Catalysed by cysteine-S-conjugate beta-lyase: metC (AS4_21600), metC (AS4_39190).
Selenohomocysteine => L-Selenomethionine. Selenohomocysteine + 5-Methyltetrahydropteroyltri-L-glutamate <=> L-Selenomethionine + Tetrahydropteroyltri-L-glutamate (R09365, EC 2.1.1.13, 2.1.1.14). Catalysed by 5-methyltetrahydrofolate--homocysteine methyltransferase: metH (AS4_08760); 5-methyltetrahydropteroyltriglutamate--homocysteine methyltransferase: metE (AS4_08180).
L-Selenomethionine => Selenomethionyl-tRNA(Met). ATP + L-Selenomethionine + tRNA(Met) <=> AMP + Diphosphate + Selenomethionyl-tRNA(Met) (R04773, EC 6.1.1.10). Catalysed by methionyl-tRNA synthetase: metG (AS4_36430).
Selenite => Hydrogen selenide. Hydrogen selenide + 3 NADP+ + 3 H2O <=> Selenite + 3 NADPH + 5 H+ (R03596, EC 1.8.1.9). Catalysed by thioredoxin reductase (NADPH): trxB (AS4_35150).
Methylselenic acid => Methaneselenol. 2 NADPH + 2 H+ + Methylselenic acid <=> 2 NADP+ + 2 H2O + Methaneselenol (R09372, EC 1.8.1.9). Catalysed by thioredoxin reductase (NADPH): trxB.
